Aminoacyl-tRNA synthetases in Bacillus subtilis sub subtilis 168

Genome GCF_000009045.1 (Bacilli); 23 of 26 orthologous groups present.

- AlaS, Alanyl-tRNA synthetase (COG0013; EC 6.1.1.7): BSU_27410 (NP_390618.1, 878 aa)
- AsnS, Aspartyl/asparaginyl-tRNA synthetase (COG0017; EC 6.1.1.22): BSU_22360 (NP_390117.1, 430 aa)
- ArgS, Arginyl-tRNA synthetase (COG0018; EC 6.1.1.19): BSU_37330 (NP_391614.1, 556 aa)
- AspS, Aspartyl-tRNA synthetase (COG0173; EC 6.1.1.12): BSU_27550 (NP_390633.1, 592 aa)
- CysS, Cysteinyl-tRNA synthetase (COG0215; EC 6.1.1.16): BSU_00940 (NP_387975.1, 466 aa)
- GatA, Asp-tRNAAsn/Glu-tRNAGln amidotransferase A subunit or related amidase (COG0154; EC 6.3.5.7): BSU_06680 (NP_388550.1, 485 aa)
- GatB, Asp-tRNAAsn/Glu-tRNAGln amidotransferase B subunit (COG0064): BSU_06690 (NP_388551.2, 476 aa)
- GatC, Asp-tRNAAsn/Glu-tRNAGln amidotransferase C subunit (COG0721): BSU_06670 (NP_388549.1, 96 aa)
- GlyS, Glycyl-tRNA synthetase beta subunit (COG0751; EC 6.1.1.14): BSU_25260 (NP_390404.2, 679 aa)
- GlyQ, Glycyl-tRNA synthetase alpha subunit (COG0752; EC 6.1.1.14): BSU_25270 (NP_390405.1, 295 aa)
- HisS, Histidyl-tRNA synthetase (COG0124; EC 6.1.1.21): BSU_27560 (NP_390634.1, 424 aa)
- IleS, Isoleucyl-tRNA synthetase (COG0060; EC 6.1.1.5): BSU_15430 (NP_389426.2, 921 aa)
- LeuS, Leucyl-tRNA synthetase (COG0495; EC 6.1.1.4): BSU_30320 (NP_390910.1, 804 aa)
- LysU, Lysyl-tRNA synthetase (class II) (COG1190; EC 6.1.1.6): BSU_00820 (NP_387963.1, 499 aa)
- MetG, Methionyl-tRNA synthetase (COG0143; EC 6.1.1.10): BSU_00380 (NP_387919.1, 664 aa)
- PheS, Phenylalanyl-tRNA synthetase alpha subunit (COG0016; EC 6.1.1.20): BSU_28640 (NP_390742.1, 344 aa)
- PheT, Phenylalanyl-tRNA synthetase beta subunit (COG0072; EC 6.1.1.20): BSU_28630 (NP_390741.1, 804 aa)
- ProS, Prolyl-tRNA synthetase (COG0442; EC 6.1.1.15): BSU_16570 (NP_389539.1, 564 aa)
- SerS, Seryl-tRNA synthetase (COG0172; EC 6.1.1.11): BSU_00130 (NP_387894.1, 425 aa)
- TrpS, Tryptophanyl-tRNA synthetase (COG0180; EC 6.1.1.2): BSU_11420 (NP_389024.1, 330 aa)
- TyrS, Tyrosyl-tRNA synthetase (COG0162; EC 6.1.1.1): BSU_29670 (NP_390845.1, 422 aa), BSU_38460 (NP_391725.1, 413 aa)
- ThrS, Threonyl-tRNA synthetase (COG0441; EC 6.1.1.3): BSU_28950 (NP_390773.1, 643 aa), BSU_37560 (NP_391636.2, 638 aa)
- ValS, Valyl-tRNA synthetase (COG0525; EC 6.1.1.9): BSU_28090 (NP_390687.2, 880 aa)
Not found in this genome: GRS1 (COG0423), LysS (COG1384), SepRS (COG2024)
